Organism: Lolium perenne
Source: MapMan bin assignment (PLAZA 5.0)

Genes assigned to this bin (1):
- V3.Lp_chr5_0G3438

MapMan bin: RNA processing > RNA modification > N6-threonylcarbamoylation > mitochondrial tRNA threonylcarbamoyl transferase
Identifier: 16.5.2.3
Parent bin: RNA processing > RNA modification > N6-threonylcarbamoylation
